Na+-translocating NADH dehydrogenase in Jejubacter calystegiae KSNA2

Genome GCF_005671395.1 (Gammaproteobacteria); 7 of 7 orthologous groups present.

- NqrA, Na+-transporting NADH:ubiquinone oxidoreductase, subunit NqrA (COG1726; EC 7.2.1.1): FEM41_RS10350 (WP_138095899.1, 447 aa)
  a ubiquinone + n Na(+)(in) + NADH + H(+) = a ubiquinol + n Na(+)(out) + NAD(+)
- NqrB, Na+-transporting NADH:ubiquinone oxidoreductase, subunit NqrB (COG1805; EC 7.2.1.1): FEM41_RS10355 (WP_138095900.1, 412 aa)
  a ubiquinone + n Na(+)(in) + NADH + H(+) = a ubiquinol + n Na(+)(out) + NAD(+)
- NqrC, Na+-transporting NADH:ubiquinone oxidoreductase, subunit NqrC (COG2869; EC 7.2.1.1): FEM41_RS10360 (WP_138095901.1, 263 aa)
  a ubiquinone + n Na(+)(in) + NADH + H(+) = a ubiquinol + n Na(+)(out) + NAD(+)
- NqrD, Na+-transporting NADH:ubiquinone oxidoreductase, subunit NqrD (COG1347; EC 7.2.1.1): FEM41_RS10365 (WP_168198780.1, 212 aa)
  a ubiquinone + n Na(+)(in) + NADH + H(+) = a ubiquinol + n Na(+)(out) + NAD(+)
- NqrE, Na+-transporting NADH:ubiquinone oxidoreductase, subunit NqrE (COG2209; EC 7.2.1.1): FEM41_RS10370 (WP_138095902.1, 198 aa)
  a ubiquinone + n Na(+)(in) + NADH + H(+) = a ubiquinol + n Na(+)(out) + NAD(+)
- NqrF, Na+-transporting NADH:ubiquinone oxidoreductase, subunit NqrF (COG2871; EC 7.2.1.1): FEM41_RS10375 (WP_138095903.1, 407 aa)
  a ubiquinone + n Na(+)(in) + NADH + H(+) = a ubiquinol + n Na(+)(out) + NAD(+)
- NqrM, Na+-NQR maturation protein NqrM (COG2991): FEM41_RS10380 (WP_138095904.1, 74 aa)
